# Cell wall organisation > hemicellulose > arabinogalactan > biosynthesis > beta-1,3-galactosyltransferase

Organism: Cardamine hirsuta
Source: MapMan bin assignment (PLAZA 5.0)

Genes assigned to this bin (10):
- CARHR114820
- CARHR004630
- CARHR234540
- CARHR032260
- CARHR032880
- CARHR043520
- CARHR126250
- CARHR089900
- CARHR012040
- CARHR022360

Identifier: 21.2.5.1.1
Parent bin: Cell wall organisation > hemicellulose > arabinogalactan > biosynthesis
